Lipoic acid metabolism - Shewanella japonica
KEGG pathway sja00785
Organism: Shewanella japonica (Prokaryotes > Bacteria > other Gammaproteobacteria > Shewanella)
The steps and any description are KEGG's general ones. This genome's genes are matched to them by orthology.
Class: Metabolism > Metabolism of cofactors and vitamins

[Pyruvate oxidation, pyruvate => acetyl-CoA (module M00307, complete in this genome)]
Step 1: Pyruvate + Thiamin diphosphate => 2-(alpha-Hydroxyethyl)thiamine diphosphate. Pyruvate + Thiamin diphosphate <=> 2-(alpha-Hydroxyethyl)thiamine diphosphate + CO2 (R00014, EC 1.2.4.1). Catalysed by pyruvate dehydrogenase E1 component: SJ2017_0414.
Step 2: 2-(alpha-Hydroxyethyl)thiamine diphosphate + Enzyme N6-(lipoyl)lysine <=> [Dihydrolipoyllysine-residue acetyltransferase] S-acetyldihydrolipoyllysine + Thiamin diphosphate (R03270, EC 1.2.4.1). Catalysed by pyruvate dehydrogenase E1 component: SJ2017_0414.
Step 3: [Dihydrolipoyllysine-residue acetyltransferase] S-acetyldihydrolipoyllysine => Acetyl-CoA + Enzyme N6-(dihydrolipoyl)lysine. Acetyl-CoA + Enzyme N6-(dihydrolipoyl)lysine <=> CoA + [Dihydrolipoyllysine-residue acetyltransferase] S-acetyldihydrolipoyllysine (R02569, EC 2.3.1.12). Catalysed by pyruvate dehydrogenase E2 component (dihydrolipoyllysine-residue acetyltransferase): SJ2017_0415.
  Alternative to steps 1-3: Pyruvate => Acetyl-CoA. Pyruvate + CoA + NAD+ <=> Acetyl-CoA + CO2 + NADH + H+ (R00209, EC 1.2.1.104). Catalysed by pyruvate dehydrogenase E1 component: SJ2017_0414; dihydrolipoyl dehydrogenase: SJ2017_0416; pyruvate dehydrogenase E2 component (dihydrolipoyllysine-residue acetyltransferase): SJ2017_0415.
Step 4: Enzyme N6-(dihydrolipoyl)lysine <=> Enzyme N6-(lipoyl)lysine. Enzyme N6-(dihydrolipoyl)lysine + NAD+ <=> Enzyme N6-(lipoyl)lysine + NADH + H+ (R07618, EC 1.8.1.4). Catalysed by dihydrolipoyl dehydrogenase: SJ2017_0416.

[Lipoic acid biosynthesis, plants and bacteria, octanoyl-ACP => dihydrolipoyl-E2/H (module M00881, complete in this genome)]
Step 1: Octanoyl-[acp] => [Lipoyl-carrier protein E2]-N6-octanoyl-L-lysine. Octanoyl-[acp] + Lipoyl-carrier protein E2 <=> [Lipoyl-carrier protein E2]-N6-octanoyl-L-lysine + Acyl-carrier protein (R12427, EC 2.3.1.181). Catalysed by lipoyl(octanoyl) transferase: SJ2017_0998.
Step 2: [Lipoyl-carrier protein E2]-N6-octanoyl-L-lysine => Enzyme N6-(dihydrolipoyl)lysine. [Lipoyl-carrier protein E2]-N6-octanoyl-L-lysine + [Fe-S] cluster scaffold protein carrying a [4Fe-4S]2+ cluster + 2 S-Adenosyl-L-methionine + 2 Reduced [2Fe-2S] ferredoxin + 8 H+ <=> Enzyme N6-(dihydrolipoyl)lysine + [Fe-S] cluster scaffold protein + 2 Hydrogen sulfide + 4 Fe2+ + 2 L-Methionine + 2 5'-Deoxyadenosine + 2 Oxidized [2Fe-2S] ferredoxin (R12423, EC 2.8.1.8). Catalysed by lipoyl synthase: SJ2017_0997.
Step 3: From the substrate of step 1: Octanoyl-[acp] => [Glycine cleavage system H]-N6-octanoyl-L-lysine. Octanoyl-[acp] + Glycine cleavage system H <=> [Glycine cleavage system H]-N6-octanoyl-L-lysine + Acyl-carrier protein (R12428, EC 2.3.1.181). Catalysed by lipoyl(octanoyl) transferase: SJ2017_0998.
Step 4: [Glycine cleavage system H]-N6-octanoyl-L-lysine => Dihydrolipoylprotein. [Glycine cleavage system H]-N6-octanoyl-L-lysine + [Fe-S] cluster scaffold protein carrying a [4Fe-4S]2+ cluster + 2 S-Adenosyl-L-methionine + 2 Reduced [2Fe-2S] ferredoxin + 8 H+ <=> Dihydrolipoylprotein + [Fe-S] cluster scaffold protein + 2 Hydrogen sulfide + 4 Fe2+ + 2 L-Methionine + 2 5'-Deoxyadenosine + 2 Oxidized [2Fe-2S] ferredoxin (R12424, EC 2.8.1.8). Catalysed by lipoyl synthase: SJ2017_0997.

[Glycine cleavage system (module M00621, complete in this genome)]
Step 1: Glycine + Lipoylprotein <=> [Protein]-S8-aminomethyldihydrolipoyllysine + CO2 (R03425, EC 1.4.4.2). Catalysed by glycine cleavage system P protein (glycine dehydrogenase): SJ2017_0799.
Step 2: [Protein]-S8-aminomethyldihydrolipoyllysine + Tetrahydrofolate <=> Dihydrolipoylprotein + 5,10-Methylenetetrahydrofolate + Ammonia (R04125, EC 2.1.2.10). Catalysed by glycine cleavage system T protein (aminomethyltransferase): SJ2017_0797.
Step 3: Dihydrolipoylprotein <=> Lipoylprotein. Dihydrolipoylprotein + NAD+ <=> Lipoylprotein + NADH + H+ (R03815, EC 1.8.1.4). Catalysed by dihydrolipoyl dehydrogenase: SJ2017_0416.
Step 4: From the substrate of step 2: Glycine + Tetrahydrofolate => Ammonia + 5,10-Methylenetetrahydrofolate. Glycine + Tetrahydrofolate + NAD+ <=> 5,10-Methylenetetrahydrofolate + Ammonia + CO2 + NADH + H+ (R01221, EC 1.4.1.27). Catalysed by glycine cleavage system P protein (glycine dehydrogenase): SJ2017_0799; dihydrolipoyl dehydrogenase: SJ2017_0416; glycine cleavage system T protein (aminomethyltransferase): SJ2017_0797; glycine cleavage system H protein: SJ2017_0798.

[Further reactions]
  Links Enzyme N6-(dihydrolipoyl)lysine + 2-Methylpropanoyl-CoA and [Dihydrolipoyllysine-residue (2-methylpropanoyl)transferase] S-(2-methylpropanoyl)dihydrolipoyllysine. 2-Methylpropanoyl-CoA + Enzyme N6-(dihydrolipoyl)lysine <=> CoA + [Dihydrolipoyllysine-residue (2-methylpropanoyl)transferase] S-(2-methylpropanoyl)dihydrolipoyllysine (R02662, EC 2.3.1.168). Catalysed by 2-oxoisovalerate dehydrogenase E2 component (dihydrolipoyl transacylase): SJ2017_2038.
  Links Enzyme N6-(dihydrolipoyl)lysine + (S)-2-Methylbutanoyl-CoA and [Dihydrolipoyllysine-residue (2-methylpropanoyl)transferase] S-(2-methylbutanoyl)dihydrolipoyllysine. (S)-2-Methylbutanoyl-CoA + Enzyme N6-(dihydrolipoyl)lysine <=> CoA + [Dihydrolipoyllysine-residue (2-methylpropanoyl)transferase] S-(2-methylbutanoyl)dihydrolipoyllysine (R03174, EC 2.3.1.168). Catalysed by 2-oxoisovalerate dehydrogenase E2 component (dihydrolipoyl transacylase): SJ2017_2038.
  Links Enzyme N6-(dihydrolipoyl)lysine + 3-Methylbutanoyl-CoA and [Dihydrolipoyllysine-residue (2-methylpropanoyl)transferase] S-(3-methylbutanoyl)dihydrolipoyllysine. 3-Methylbutanoyl-CoA + Enzyme N6-(dihydrolipoyl)lysine <=> CoA + [Dihydrolipoyllysine-residue (2-methylpropanoyl)transferase] S-(3-methylbutanoyl)dihydrolipoyllysine (R04097, EC 2.3.1.168). Catalysed by 2-oxoisovalerate dehydrogenase E2 component (dihydrolipoyl transacylase): SJ2017_2038.
  2-Oxoglutarate + Thiamin diphosphate => 3-Carboxy-1-hydroxypropyl-ThPP. 2-Oxoglutarate + Thiamin diphosphate <=> 3-Carboxy-1-hydroxypropyl-ThPP + CO2 (R00621, EC 1.2.4.2). Catalysed by 2-oxoglutarate dehydrogenase E1 component: SJ2017_2432.
  3-Carboxy-1-hydroxypropyl-ThPP + Enzyme N6-(lipoyl)lysine <=> [Dihydrolipoyllysine-residue succinyltransferase] S-succinyldihydrolipoyllysine + Thiamin diphosphate (R03316, EC 1.2.4.2). Catalysed by 2-oxoglutarate dehydrogenase E1 component: SJ2017_2432.
  Links Thiamin diphosphate + 3-Methyl-2-oxobutanoic acid and 2-Methyl-1-hydroxypropyl-ThPP. 3-Methyl-2-oxobutanoic acid + Thiamin diphosphate <=> 2-Methyl-1-hydroxypropyl-ThPP + CO2 (R07599, EC 1.2.4.4). Catalysed by 2-oxoisovalerate dehydrogenase E1 component subunit alpha: SJ2017_2036; 2-oxoisovalerate dehydrogenase E1 component subunit beta: SJ2017_2037.
  Links 2-Methyl-1-hydroxypropyl-ThPP + Enzyme N6-(lipoyl)lysine and Thiamin diphosphate + [Dihydrolipoyllysine-residue (2-methylpropanoyl)transferase] S-(2-methylpropanoyl)dihydrolipoyllysine. 2-Methyl-1-hydroxypropyl-ThPP + Enzyme N6-(lipoyl)lysine <=> [Dihydrolipoyllysine-residue (2-methylpropanoyl)transferase] S-(2-methylpropanoyl)dihydrolipoyllysine + Thiamin diphosphate (R07600, EC 1.2.4.4). Catalysed by 2-oxoisovalerate dehydrogenase E1 component subunit alpha: SJ2017_2036; 2-oxoisovalerate dehydrogenase E1 component subunit beta: SJ2017_2037.
  Links Thiamin diphosphate + 4-Methyl-2-oxopentanoate and 3-Methyl-1-hydroxybutyl-ThPP. 4-Methyl-2-oxopentanoate + Thiamin diphosphate <=> 3-Methyl-1-hydroxybutyl-ThPP + CO2 (R07601, EC 1.2.4.4). Catalysed by 2-oxoisovalerate dehydrogenase E1 component subunit alpha: SJ2017_2036; 2-oxoisovalerate dehydrogenase E1 component subunit beta: SJ2017_2037.
  Links 3-Methyl-1-hydroxybutyl-ThPP + Enzyme N6-(lipoyl)lysine and Thiamin diphosphate + [Dihydrolipoyllysine-residue (2-methylpropanoyl)transferase] S-(3-methylbutanoyl)dihydrolipoyllysine. 3-Methyl-1-hydroxybutyl-ThPP + Enzyme N6-(lipoyl)lysine <=> [Dihydrolipoyllysine-residue (2-methylpropanoyl)transferase] S-(3-methylbutanoyl)dihydrolipoyllysine + Thiamin diphosphate (R07602, EC 1.2.4.4). Catalysed by 2-oxoisovalerate dehydrogenase E1 component subunit alpha: SJ2017_2036; 2-oxoisovalerate dehydrogenase E1 component subunit beta: SJ2017_2037.
  Links Thiamin diphosphate + (S)-3-Methyl-2-oxopentanoic acid and 2-Methyl-1-hydroxybutyl-ThPP. (S)-3-Methyl-2-oxopentanoic acid + Thiamin diphosphate <=> 2-Methyl-1-hydroxybutyl-ThPP + CO2 (R07603, EC 1.2.4.4). Catalysed by 2-oxoisovalerate dehydrogenase E1 component subunit alpha: SJ2017_2036; 2-oxoisovalerate dehydrogenase E1 component subunit beta: SJ2017_2037.
  Links 2-Methyl-1-hydroxybutyl-ThPP + Enzyme N6-(lipoyl)lysine and Thiamin diphosphate + [Dihydrolipoyllysine-residue (2-methylpropanoyl)transferase] S-(2-methylbutanoyl)dihydrolipoyllysine. 2-Methyl-1-hydroxybutyl-ThPP + Enzyme N6-(lipoyl)lysine <=> [Dihydrolipoyllysine-residue (2-methylpropanoyl)transferase] S-(2-methylbutanoyl)dihydrolipoyllysine + Thiamin diphosphate (R07604, EC 1.2.4.4). Catalysed by 2-oxoisovalerate dehydrogenase E1 component subunit alpha: SJ2017_2036; 2-oxoisovalerate dehydrogenase E1 component subunit beta: SJ2017_2037.
  [Dihydrolipoyllysine-residue succinyltransferase] S-glutaryldihydrolipoyllysine => Enzyme N6-(dihydrolipoyl)lysine + Glutaryl-CoA. Glutaryl-CoA + Enzyme N6-(dihydrolipoyl)lysine <=> CoA + [Dihydrolipoyllysine-residue succinyltransferase] S-glutaryldihydrolipoyllysine (R02571, EC 2.3.1.61). Catalysed by 2-oxoglutarate dehydrogenase E2 component (dihydrolipoamide succinyltransferase): SJ2017_2431.
  [Dihydrolipoyllysine-residue succinyltransferase] S-succinyldihydrolipoyllysine => Succinyl-CoA + Enzyme N6-(dihydrolipoyl)lysine. Succinyl-CoA + Enzyme N6-(dihydrolipoyl)lysine <=> CoA + [Dihydrolipoyllysine-residue succinyltransferase] S-succinyldihydrolipoyllysine (R02570, EC 2.3.1.61). Catalysed by 2-oxoglutarate dehydrogenase E2 component (dihydrolipoamide succinyltransferase): SJ2017_2431.

[Compounds on the reference map, across all species]
CO2; Ammonia; Pyruvate; Acetyl-CoA; 2-Oxoglutarate; Glycine; Thiamin diphosphate; Succinyl-CoA; Tetrahydrofolate; 3-Methyl-2-oxobutanoic acid; 5,10-Methylenetetrahydrofolate; 4-Methyl-2-oxopentanoate; 2-Oxoadipate; Glutaryl-CoA; 2-Methylpropanoyl-CoA; (S)-3-Methyl-2-oxopentanoic acid; [Protein]-S8-aminomethyldihydrolipoyllysine; Octanoyl-CoA; Lipoylprotein; Dihydrolipoate; 3-Methylbutanoyl-CoA; Dihydrolipoylprotein; 2-(alpha-Hydroxyethyl)thiamine diphosphate; 3-Carboxy-1-hydroxypropyl-ThPP; Octanoyl-[acp]; [Dihydrolipoyllysine-residue succinyltransferase] S-glutaryldihydrolipoyllysine; Octanoic acid; Enzyme N6-(lipoyl)lysine; Enzyme N6-(dihydrolipoyl)lysine; 3-Methyl-1-hydroxybutyl-ThPP; [Dihydrolipoyllysine-residue (2-methylpropanoyl)transferase] S-(3-methylbutanoyl)dihydrolipoyllysine; 2-Methyl-1-hydroxypropyl-ThPP; [Dihydrolipoyllysine-residue (2-methylpropanoyl)transferase] S-(2-methylpropanoyl)dihydrolipoyllysine; 2-Methyl-1-hydroxybutyl-ThPP; [Dihydrolipoyllysine-residue (2-methylpropanoyl)transferase] S-(2-methylbutanoyl)dihydrolipoyllysine; (S)-2-Methylbutanoyl-CoA; Lipoyl-AMP; (R)-Lipoate; [Dihydrolipoyllysine-residue succinyltransferase] S-succinyldihydrolipoyllysine; [Dihydrolipoyllysine-residue acetyltransferase] S-acetyldihydrolipoyllysine; [Glycine cleavage system H]-N6-octanoyl-L-lysine; [Lipoyl-carrier protein E2]-N6-octanoyl-L-lysine; Dihydrolipoyl-AMP; 4-Carboxy-1-hydroxybutyryl-ThPP

[Modules complete in this genome]
  Glycine cleavage system (M00621)
  Pyruvate oxidation, pyruvate => acetyl-CoA (M00307)
  Lipoic acid biosynthesis, plants and bacteria, octanoyl-ACP => dihydrolipoyl-E2/H (M00881)

[Related pathways]
  Citrate cycle (TCA cycle); Fatty acid biosynthesis; Glycine, serine and threonine metabolism; Valine, leucine and isoleucine degradation; Lysine degradation; Pyruvate metabolism
